LPS O-antigen biosynthesis in Vibrio alginolyticus NBRC 15630 = ATCC 17749

Class: Bacterial outer membrane biogenesis. Proteins placed by automatic annotation (unreviewed entries).

Member: dTDP-4-dehydrorhamnose reductase (EC 1.1.1.133). Genes: N646_2099 (A0A2I3CCI6)
  dTDP-beta-L-rhamnose + NADP(+) = dTDP-4-dehydro-beta-L-rhamnose + NADPH + H(+) [RHEA:21796]
